Non-homologous end-joining - Danio rerio (zebrafish)
KEGG pathway dre03450
Organism: Danio rerio (zebrafish) (Eukaryotes > Animals > Fishes > Cypriniformes)
The steps and any description are KEGG's general ones. This genome's genes are matched to them by orthology.
Class: Genetic Information Processing > Replication and repair

Nonhomologous end joining (NHEJ) eliminates DNA double-strand breaks (DSBs) by direct ligation. NHEJ involves binding of the KU heterodimer to double-stranded DNA ends, recruitment of DNA-PKcs (MRX complex in yeast), processing of ends, and recruitment of the DNA ligase IV (LIG4)-XRCC4 complex, which brings about ligation. A recent study shows that bacteria accomplish NHEJ using just two proteins (Ku and DNA ligase), whereas eukaryotes require many factors. NHEJ repairs DSBs at all stages of the cell cycle, bringing about the ligation of two DNA DSBs without the need for sequence homology, and so is error-prone.

Genes
- 141374965: ATP-dependent DNA helicase 2 subunit 2 [K10885]
- xrcc6 (334488): ATP-dependent DNA helicase 2 subunit 1 [K10884]
- fen1 (386707): flap endonuclease 1 [K04799; EC 3.1.-.-]
- polm (393218): DNA polymerase mu [K03513; EC 2.7.7.7]
- xrcc4 (393759): DNA-repair protein XRCC4 [K10886]
- nhej1 (406593): non-homologous end-joining factor 1 [K10980]
- mre11a (406637): double-strand break repair protein MRE11 [K10865]
- poll (406697): DNA polymerase lambda [K03512; EC 2.7.7.7, 4.2.99.-]
- xrcc5 (449848): ATP-dependent DNA helicase 2 subunit 2 [K10885]
- dntt (544653): DNA nucleotidylexotransferase [K00977; EC 2.7.7.31]
- zgc:110269 (550274): probable flap endonuclease 1 homolog [K04799; EC 3.1.-.-]
- rad50 (553029): DNA repair protein RAD50 [K10866; EC 3.6.-.-]
- prkdc (562283): DNA-dependent protein kinase catalytic subunit [K06642; EC 2.7.11.1]
- dclre1c (566285): DNA cross-link repair 1C protein [K10887; EC 3.1.-.-]
- lig4 (569525): DNA ligase 4 [K10777; EC 6.5.1.1]
